One subsystem of EMBL GEMs Bosea vaviloviae Vaf18, a genome-scale metabolic model of Bosea vaviloviae Vaf18: 10 reactions and 23 genes.
The model file names no subsystems; reactions are grouped by the subsystem or pathway that their identifiers have in BiGG, VMH, KEGG or MetaCyc, so a group may be only a fragment of its pathway.

reaction | equation | compartment | EC | gene rule | PMID
Alanyl aminopeptidase (cys-gly) | Cys-Gly + H2O → L-Cysteine + Glycine | cytosol | 3.4.13.18 | WP_069690461.1 or WP_069691683.1 or WP_069693416.1 | -
Cysteine Desulfhydrase | L-Cysteine + H2O → Hydrogen sulfide + Ammonium + Pyruvate | cytosol | 4.4.1.8 | WP_069690414.1 or WP_069691341.1 or WP_069691749.1 | -
Cysteine synthase | O-Acetyl-L-serine + Hydrogen sulfide → Acetate + L-Cysteine + H+ | cytosol | 2.5.1.65 | WP_069688345.1 or WP_069689175.1 or WP_069690275.1 or WP_069691163.1 or WP_069694328.1 or WP_069694341.1 | -
Sulfate adenyltransferase | ATP + GTP + H2O + Sulfate → Adenosine 5'-phosphosulfate + GDP + Phosphate + Diphosphate | cytosol | 2.7.7.4 | WP_069692156.1 or (WP_069691273.1 and WP_083269906.1) | -
Adenylyl-sulfate kinase | Adenosine 5'-phosphosulfate + ATP → ADP + H+ + 3'-Phosphoadenylyl sulfate | cytosol | 2.7.1.25 | WP_069691379.1 | -
Phosphoadenylyl-sulfate reductase (thioredoxin) | 3'-Phosphoadenylyl sulfate + Reduced thioredoxin → 2 H+ + Adenosine 3',5'-bisphosphate + Sulfite + Oxidized thioredoxin | cytosol | 1.8.4.8 | WP_069689150.1 | -
3',5'-bisphosphate nucleotidase | H2O + Adenosine 3',5'-bisphosphate → AMP + Phosphate | cytosol | 3.1.3.7 | WP_069690111.1 or WP_069692836.1 | -
Phosphoadenylyl-sulfate reductase (glutaredoxin) | Glutaredoxin (reduced) + 3'-Phosphoadenylyl sulfate → Glutaredoxin (oxidized) + 2 H+ + Adenosine 3',5'-bisphosphate + Sulfite | cytosol | 1.8.4.8 | WP_069693086.1 | -
Serine O-acetyltransferase | Acetyl-CoA + L-Serine ⇌ O-Acetyl-L-serine + CoA | cytosol | 2.3.1.30 | WP_069691520.1 or WP_069693910.1 | -
O-acetyl-L-serine sulfhydrylase | O-Acetyl-L-serine + Thiosulfate → Acetate + S-Sulfo-L-cysteine | cytosol | 2.5.1.47 | WP_069692842.1 | -

Subsystem: Cysteine Metabolism